Organism: Piscinibacter aquaticus. Proteins placed by automatic annotation (unreviewed entries).

Sub-pathway: L-kynurenine from L-tryptophan
Step 2 of 2: arylformamidase (EC 3.5.1.9). Genes: kynB (FSC37_12090, A0A5C6U094)
  N-formyl-L-kynurenine + H2O = L-kynurenine + formate + H(+) [RHEA:13009]

Pathway: L-tryptophan degradation via kynurenine pathway (amino-acid degradation) in Piscinibacter aquaticus.
